A KEGG organism pathway
Organism: Chelatococcus sp. CO-6 (Prokaryotes > Bacteria > Alphaproteobacteria > Chelatococcus)
Genes are placed on KEGG's reference pathway by orthology. The organism may not use every step.

Genes
* AL346_09965: 16S ribosomal RNA [K01977]
* AL346_12195: 16S ribosomal RNA [K01977]
* AL346_09980: 23S ribosomal RNA [K01980]
* AL346_12210: 23S ribosomal RNA [K01980]
* AL346_09985: 5S ribosomal RNA [K01985]
* AL346_12215: 5S ribosomal RNA [K01985]
* AL346_07830: 30S ribosomal protein S1 [K02945]
* AL346_17725: 30S ribosomal protein S2 [K02967]
* AL346_00535: 30S ribosomal protein S3 [K02982]
* AL346_01130: 30S ribosomal protein S4 [K02986]
* AL346_00480: 30S ribosomal protein S5 [K02988]
* AL346_16470: 30S ribosomal protein S6 [K02990]
* AL346_00585: 30S ribosomal protein S7 [K02992]
* AL346_00495: 30S ribosomal protein S8 [K02994]
* AL346_16805: 30S ribosomal protein S9 [K02996]
* rpsJ (AL346_00570): 30S ribosomal protein S10 [K02946]
* AL346_00450: 30S ribosomal protein S11 [K02948]
* AL346_00590: 30S ribosomal protein S12 [K02950]
* AL346_00455: 30S ribosomal protein S13 [K02952]
* AL346_00500: 30S ribosomal protein S14 [K02954]
* AL346_05850: 30S ribosomal protein S15 [K02956]
* AL346_11710: 30S ribosomal protein S16 [K02959]
* AL346_00520: 30S ribosomal protein S17 [K02961]
* AL346_16465: 30S ribosomal protein S18 [K02963]
* AL346_00545: 30S ribosomal protein S19 [K02965]
* AL346_06760: 30S ribosomal protein S20 [K02968]
* AL346_03215: 30S ribosomal protein S21 [K02970]
* AL346_18405: 30S ribosomal protein S21 [K02970]
* AL346_00615: 50S ribosomal protein L1 [K02863]
* rplB (AL346_00550): 50S ribosomal protein L2 [K02886]
* AL346_00565: 50S ribosomal protein L3 [K02906]
* AL346_00560: 50S ribosomal protein L4 [K02926]
* AL346_00505: 50S ribosomal protein L5 [K02931]
* AL346_00490: 50S ribosomal protein L6 [K02933]
* AL346_16455: 50S ribosomal protein L9 [K02939]
* AL346_00610: 50S ribosomal protein L10 [K02864]
* AL346_00620: 50S ribosomal protein L11 [K02867]
* AL346_00605: 50S ribosomal protein L7 [K02935]
* AL346_16800: 50S ribosomal protein L13 [K02871]
* AL346_00515: 50S ribosomal protein L14 [K02874]
* AL346_00470: 50S ribosomal protein L15 [K02876]
* AL346_00530: 50S ribosomal protein L16 [K02878]
* AL346_00440: 50S ribosomal protein L17 [K02879]
* AL346_00485: 50S ribosomal protein L18 [K02881]
* AL346_09865: 50S ribosomal protein L19 [K02884]
* rplT (AL346_06460): 50S ribosomal protein L20 [K02887]
* AL346_11820: 50S ribosomal protein L21 [K02888]
* AL346_00540: 50S ribosomal protein L22 [K02890]
* AL346_00555: 50S ribosomal protein L23 [K02892]
* AL346_00510: 50S ribosomal protein L24 [K02895]
* AL346_02540: 50S ribosomal protein L25 [K02897]
* AL346_11815: 50S ribosomal protein L27 [K02899]
* AL346_09430: 50S ribosomal protein L28 [K02902]
* AL346_00525: 50S ribosomal protein L29 [K02904]
* AL346_00475: 50S ribosomal protein L30 [K02907]
* rpmE (AL346_03145): 50S ribosomal protein L31 [K02909]
* AL346_08315: 50S ribosomal protein L32 [K02911]
* AL346_19955: 50S ribosomal protein L33 [K02913]
* rpmH (AL346_08240): 50S ribosomal protein L34 [K02914]
* AL346_06465: 50S ribosomal protein L35 [K02916]
* AL346_03305: 50S ribosomal protein L36 [K02919]

Name of this pathway: Ribosome - Chelatococcus sp. CO-6
KEGG pathway chel03010
Class: Genetic Information Processing > Translation
